Organism: Zea mays CML69
Source: MaizeGDB_E2P2_CML69 E2P2 pathway table (computationally predicted pathway/genome database)

Reactions in order:
1. L-lysine + 2-oxoglutarate + NADPH + H+ => H2O + NADP+ + L-saccharopine (EC 1.5.1.8)
   no enzyme is linked to this step in the database
2. L-saccharopine + H2O + NAD+ => L-glutamate + (S)-2-amino-6-oxohexanoate + NADH + H+ (EC 1.5.1.9)
   enzyme: saccharopine dehydrogenase (NAD(+), L-glutamate-forming), encoded by Zm00020ab130350, Zm00020ab130360, Zm00020ab195360, Zm00020ab230060, Zm00020ab260690, Zm00020ab260700
3. H2O + (S)-2-amino-6-oxohexanoate + NAD+ => 2 H+ + L-2-aminoadipate + NADH (EC 1.2.1.31)
   enzyme: L-aminoadipate-semialdehyde dehydrogenase, encoded by Zm00020ab384960, Zm00020ab384980
4. L-2-aminoadipate + 2-oxoglutarate => L-glutamate + 2-oxoadipate (EC 2.6.1.39)
   no enzyme is linked to this step in the database
5. 2-oxoadipate + NAD+ + coenzyme A => CO2 + NADH + glutaryl-CoA (EC 1.2.1)
   no enzyme is linked to this step in the database
6. glutaryl-CoA + phosphate + ADP => coenzyme A + glutarate + ATP (EC 6.2.1)
   no enzyme is linked to this step in the database
7. glutarate + an oxidized electron carrier => (E)-glutaconate + a reduced two electron carrier (EC 1.3)
   no enzyme is linked to this step in the database
8. (E)-glutaconate + H2O => (R)-2-hydroxyglutarate (EC 4.2.1)
   no enzyme is linked to this step in the database
9. (R)-2-hydroxyglutarate + an oxidized electron carrier => 2-oxoglutarate + a reduced two electron carrier (EC 1.1.99.39)
   enzyme: D-2-hydroxyglutarate dehydrogenase, encoded by Zm00020ab306120

Genes (9): Zm00020ab130350, Zm00020ab130360, Zm00020ab195360, Zm00020ab230060, Zm00020ab260690, Zm00020ab260700, Zm00020ab384960, Zm00020ab384980, Zm00020ab306120

The pathway described above is: lysine degradation III

Identifier: PWYQT-1
Pathway class: L-lysine Degradation
Evidence in the reference record: experimental
References: PMID 20501910, 23718121, 19586914, 24561575, 21296880

Summary (from the reference record of this pathway):
This pathway shares beginning steps with lysine degradation II up to the molecule glutaryl-CoA. In lysine degradation II crotonyl-CoA is subsequently generated from (E)-glutaconyl-CoA by enzyme EC 4.1.1.70. However, no such enzyme is known from plants. Recent studies in Arabidopsis instead showed that degradation of lysine leads to the generation of D-2-hydroxyglutarate [PMID 23718121, 20501910, 24561575], which was subsequently converted to 2-oxoglutarate (shown in this pathway) by a known enzyme D-2-hydroxyglutarate dehydrogenase [PMID 19586914, 21296880]. The pathway starts in the cytosol and requires an unknown mitochondrial membrane transporter. The Arabidopsis mitochondrial D-2-hydroxyglutarate dehydrogenase is stereospecific. It is a homodimer, contains one FAD per monomer [PMID 19586914]. An electron acceptor is needed for the enzyme activity. The purified enzyme had no activity with NAD(P) or cytochrome c [PMID 19586914]. The in-vivo electron acceptor is the ETF-ETFQO complex located at the mitochondrial inner membrane which then pass the electron onto the respiratory chain. The product 2-oxoglutarate enters the TCA cycle.
